Organism: Micromonas commoda
Source: MapMan bin assignment (PLAZA 5.0)

Protein phosphatase (1):
MCO11G322

MapMan bin: Phytohormone action > brassinosteroid > perception and signal transduction
Identifier: 11.3.2
Parent bin: Phytohormone action > brassinosteroid
Child terms with annotated genes: Phytohormone action > brassinosteroid > perception and signal transduction > protein phosphatase (BSU/BSL) (1)
